S-adenosyl-L-methionine biosynthesis in Rhodoglobus vestalii

Class: Amino-acid biosynthesis. Proteins placed by automatic annotation (unreviewed entries).

Sub-pathway: S-adenosyl-L-methionine from L-methionine
Step 1 of 1: methionine adenosyltransferase (EC 2.5.1.6). Genes: metK (FB472_0111, A0A8H2PTJ7)
  L-methionine + ATP + H2O = S-adenosyl-L-methionine + phosphate + diphosphate [RHEA:21080]
